A KEGG organism pathway
Organism: Methanothermus fervidus (Prokaryotes > Archaea > Methanobacteriota > Methanothermus)
The steps and any description are KEGG's general ones. This genome's genes are matched to them by orthology.

## Reaction sequence 1
Step 1: L-Glutamate => N-Acetyl-L-glutamate. Acetyl-CoA + L-Glutamate <=> CoA + N-Acetyl-L-glutamate (R00259, EC 2.3.1.1). Catalysed by glutamate N-acetyltransferase / amino-acid N-acetyltransferase: N-acetylglutamate synthase (Mfer_1271).
Step 2: N-Acetyl-L-glutamate => N-Acetyl-L-glutamate 5-phosphate. ATP + N-Acetyl-L-glutamate <=> ADP + N-Acetyl-L-glutamate 5-phosphate (R02649, EC 2.7.2.8). Catalysed by acetylglutamate kinase: Mfer_1272.
Step 3: N-Acetyl-L-glutamate 5-phosphate => N-Acetyl-L-glutamate 5-semialdehyde. N-Acetyl-L-glutamate 5-semialdehyde + Orthophosphate + NADP+ <=> N-Acetyl-L-glutamate 5-phosphate + NADPH + H+ (R03443, EC 1.2.1.38). Catalysed by N-acetyl-gamma-glutamyl-phosphate reductase: Mfer_1171.
Step 4: N-Acetyl-L-glutamate 5-semialdehyde => N-Acetylornithine. N-Acetylornithine + 2-Oxoglutarate <=> N-Acetyl-L-glutamate 5-semialdehyde + L-Glutamate (R02283, EC 2.6.1.11). Catalysed by acetylornithine/N-succinyldiaminopimelate aminotransferase: Mfer_0532.
Step 5: N-Acetylornithine <=> L-Ornithine. N-Acetylornithine + L-Glutamate <=> L-Ornithine + N-Acetyl-L-glutamate (R02282, EC 2.3.1.35). Catalysed by glutamate N-acetyltransferase / amino-acid N-acetyltransferase: N-acetylglutamate synthase.

## Reaction sequence 2
Step 1: Carbamoyl phosphate + L-Ornithine => L-Citrulline. Carbamoyl phosphate + L-Ornithine <=> Orthophosphate + L-Citrulline (R01398, EC 2.1.3.3). Catalysed by ornithine carbamoyltransferase: Mfer_0050.
Step 2: L-Citrulline + L-Aspartate => N-(L-Arginino)succinate. ATP + L-Citrulline + L-Aspartate <=> AMP + Diphosphate + N-(L-Arginino)succinate (R01954, EC 6.3.4.5). Catalysed by argininosuccinate synthase: Mfer_1213.
Step 3: N-(L-Arginino)succinate => L-Arginine + Fumarate. N-(L-Arginino)succinate <=> Fumarate + L-Arginine (R01086, EC 4.3.2.1). Catalysed by argininosuccinate lyase: Mfer_0437.

## Reaction sequence 3 (genes listed for only part of it)
Step 1: Ammonia => L-Glutamine. ATP + L-Glutamate + Ammonia <=> ADP + Orthophosphate + L-Glutamine (R00253, EC 6.3.1.2). Catalysed by glutamine synthetase: Mfer_1113.
Step 2: L-Glutamine => Carbamoyl phosphate. 2 ATP + L-Glutamine + HCO3- + H2O <=> 2 ADP + Orthophosphate + L-Glutamate + Carbamoyl phosphate (R00575, EC 6.3.5.5). Catalysed by carbamoyl-phosphate synthase large subunit: Mfer_0302; carbamoyl-phosphate synthase small subunit: Mfer_0301.
Step 3: Carbamoyl phosphate => L-Citrulline. Reaction R01398 (Mfer_0050), as in step 1 of reaction sequence 2.
Step 4: L-Citrulline => N-(L-Arginino)succinate. Reaction R01954 (Mfer_1213), as in step 2 of reaction sequence 2.
Step 5: N-(L-Arginino)succinate => L-Arginine. Reaction R01086 (Mfer_0437), as in step 3 of reaction sequence 2.
Step 6: L-Arginine => CO2 + Ammonia. Reaction R13308. No gene is listed for this step.

## Further reactions
L-Glutamine => Ammonia. L-Glutamine + H2O <=> L-Glutamate + Ammonia (R00256, EC 3.5.1.2, 6.3.5.5). Catalysed by carbamoyl-phosphate synthase large subunit: Mfer_0302; carbamoyl-phosphate synthase small subunit: Mfer_0301; phosphoribosylformylglycinamidine synthase subunit PurQ / glutaminase: Mfer_1301.
2-Oxoglutarate => L-Glutamate. L-Aspartate + 2-Oxoglutarate <=> Oxaloacetate + L-Glutamate (R00355, EC 2.6.1.1). Catalysed by aspartate aminotransferase: Mfer_0026.

Name of this pathway: Arginine biosynthesis - Methanothermus fervidus
KEGG pathway mfv00220
Class: Metabolism > Amino acid metabolism

## Modules complete in this genome
Ornithine biosynthesis, glutamate => ornithine (M00028)
Arginine biosynthesis, ornithine => arginine (M00844)
